Organism: Mus musculus
Source: Rat Genome Database disease ontology annotations
Evidence codes: ISO sequence orthology

Genes annotated directly (1):
- Lamb1 (laminin B1): ISO from OMIM; ISO from ClinVar PMID:16199547

Disease: leukoencephalopathy with variable cortical brain malformations and/or hydrocephalus
A lissencephaly characterized by hydrocephalus, seizures, severely delayed psychomotor development, and cobblestone changes in the cortex, more severe in the posterior region, and subcortical band heterotopia that has material basis in homozygous or compound heterozygous mutation in the LAMB1 gene on chromosome 7q31.1.
Identifier: DOID:0112230
Synonyms: COBBLESTONE LISSENCEPHALY WITHOUT MUSCULAR OR OCULAR INVOLVEMENT; LAMB1-related condition; LIS5; lissencephaly 5
Parent terms: is a lissencephaly; is a autosomal recessive disease
